L-serine biosynthesis in Thiorhodococcus minor

Class: Amino-acid biosynthesis. Proteins placed by automatic annotation (unreviewed entries).

Sub-pathway: L-serine from 3-phospho-D-glycerate
Step 2 of 3: phosphoserine transaminase (EC 2.6.1.52). Genes: serC (G3446_17970, A0A6M0K389)
  O-phospho-L-serine + 2-oxoglutarate = 3-phosphooxypyruvate + L-glutamate [RHEA:14329]
  4-(phosphooxy)-L-threonine + 2-oxoglutarate = (R)-3-hydroxy-2-oxo-4-phosphooxybutanoate + L-glutamate [RHEA:16573]
Step 3 of 3: phosphoserine phosphatase (EC 3.1.3.3). Genes: serB (G3446_12750, A0A6M0K055)
  O-phospho-L-serine + H2O = L-serine + phosphate [RHEA:21208]
  O-phospho-D-serine + H2O = D-serine + phosphate [RHEA:24873]
